Oxidoreductases: acting on the CH-NH group of donors (EC 1.5) in the metabolic network rhea_AGRFC of Agrobacterium fabrum (strain C58 / ATCC 33970) (Agrobacterium tumefaciens (strain C58))

- 1-pyrroline-2-carboxylate reductase [NAD(P)H]: L-proline + NAD(+) <=> NADH + H(+) + 1-pyrroline-2-carboxylate [generic compartment 1]. Genes: ATU_RS21930. EC 1.5.1.49
- 1-pyrroline-2-carboxylate reductase [NAD(P)H]: L-proline + NADP(+) <=> NADPH + H(+) + 1-pyrroline-2-carboxylate [generic compartment 1]. Genes: ATU_RS21930. EC 1.5.1.49
- methylenetetrahydrofolate dehydrogenase (NADP(+)): (6R)-5,10-methylene-5,6,7,8-tetrahydrofolate + NADP(+) <=> (6R)-5,10-methenyltetrahydrofolate + NADPH [generic compartment 1]. Genes: ATU_RS02900. EC 1.5.1.5
- FMN reductase (NADH): FMNH2 + NAD(+) <=> NADH + FMN + 2 H(+) [generic compartment 1]. Genes: rutF or smoA. EC 1.5.1.42
